Fatty acid beta-oxidation in Parerythrobacter jejuensis

Class: Lipid metabolism. Proteins placed by automatic annotation (unreviewed entries).

Member: 3-hydroxyacyl-CoA dehydrogenase (EC 1.1.1.35). Genes: GRI94_06355 (A0A845AMF2)
  a (3S)-3-hydroxyacyl-CoA + NAD(+) = a 3-oxoacyl-CoA + NADH + H(+) [RHEA:22432]
Other members. Genes: GRI94_01070 (A0A845APJ5)
